# Benzoate degradation - Actinoalloteichus fjordicus
KEGG pathway acad00362
Organism: Actinoalloteichus fjordicus (Prokaryotes > Bacteria > Actinomycetota > Actinoalloteichus)
The steps and any description are KEGG's general ones. This genome's genes are matched to them by orthology.
Class: Metabolism > Xenobiotics biodegradation and metabolism

Catechol ortho-cleavage, catechol => 3-oxoadipate (module M00568, partly present):
(1) Catechol => cis,cis-Muconate. Reaction R00817. No gene is listed for this step.
(2) cis,cis-Muconate <=> (S)-5-Oxo-2,5-dihydrofuran-2-acetate (R06989, EC 5.5.1.1). Catalysed by muconate cycloisomerase: UA74_13875.
(3) (S)-5-Oxo-2,5-dihydrofuran-2-acetate <=> 2-Oxo-2,3-dihydrofuran-5-acetate. Reaction R06990. No gene is listed for this step.
(4) 2-Oxo-2,3-dihydrofuran-5-acetate => 3-Oxoadipate. 2-Oxo-2,3-dihydrofuran-5-acetate + H2O <=> 3-Oxoadipate (R02991, EC 3.1.1.24). Catalysed by 3-oxoadipate enol-lactonase: UA74_19660, UA74_22310.

Further reactions:
2-Maleylacetate => 3-Oxoadipate. 3-Oxoadipate + NAD+ <=> 2-Maleylacetate + NADH + H+ (R02988, EC 1.3.1.32). Catalysed by maleylacetate reductase: UA74_14515.
3-Oxoadipyl-CoA => Succinyl-CoA + Acetyl-CoA. Succinyl-CoA + Acetyl-CoA <=> CoA + 3-Oxoadipyl-CoA (R00829, EC 2.3.1.16). Catalysed by acetyl-CoA acyltransferase: UA74_11700, UA74_23745.
2-Maleylacetate => 3-Oxoadipate. 3-Oxoadipate + NADP+ <=> 2-Maleylacetate + NADPH + H+ (R02989, EC 1.3.1.32). Catalysed by maleylacetate reductase: UA74_14515.
3-Oxopimeloyl-CoA => Glutaryl-CoA. 3-Oxopimeloyl-CoA + CoA <=> Glutaryl-CoA + Acetyl-CoA (R05586, EC 2.3.1.16). Catalysed by acetyl-CoA acyltransferase: UA74_11700, UA74_23745.
Glutaryl-CoA => Crotonoyl-CoA. Glutaryl-CoA + Electron-transferring flavoprotein <=> Crotonoyl-CoA + Reduced electron-transferring flavoprotein + CO2 (R02488, EC 1.3.8.6). Catalysed by glutaryl-CoA dehydrogenase: UA74_28885.
Crotonoyl-CoA => (S)-3-Hydroxybutanoyl-CoA. (S)-3-Hydroxybutanoyl-CoA <=> Crotonoyl-CoA + H2O (R03026, EC 4.2.1.17). Catalysed by enoyl-CoA hydratase: UA74_06365.
(S)-3-Hydroxybutanoyl-CoA => Acetoacetyl-CoA. (S)-3-Hydroxybutanoyl-CoA + NADP+ <=> Acetoacetyl-CoA + NADPH + H+ (R01976, EC 1.1.1.157). Catalysed by 3-hydroxybutyryl-CoA dehydrogenase: UA74_16545, UA74_19695.
Acetoacetyl-CoA => Acetyl-CoA. 2 Acetyl-CoA <=> CoA + Acetoacetyl-CoA (R00238, EC 2.3.1.16, 2.3.1.9). Catalysed by acetyl-CoA C-acetyltransferase: UA74_03840, UA74_07195; acetyl-CoA acyltransferase: UA74_11700, UA74_23745.
(1E)-4-Oxobut-1-ene-1,2,4-tricarboxylate => 4-Carboxy-4-hydroxy-2-oxoadipate. 4-Carboxy-4-hydroxy-2-oxoadipate <=> (1E)-4-Oxobut-1-ene-1,2,4-tricarboxylate + H2O (R04478, EC 4.2.1.83). Catalysed by 4-oxalomesaconate hydratase: UA74_15750.
